Protein modification > phosphorylation > AGC protein kinase superfamily > protein kinase (AGC-VII/NDR)
Trifolium pratense, MapMan bin assignment (PLAZA 5.0)

Identifier: 18.4.6.4
Parent bin: Protein modification > phosphorylation > AGC protein kinase superfamily

Genes assigned to this bin (7):
- TPR.G1539
- TPR.G25154
- TPR.G29076
- TPR.G3518
- TPR.G35708
- TPR.G3778
- TPR.G9209
